Acylcarnitine 8-Methyltetracosanoylcarnitine (SMP0123796, PW125252)

Organism: Homo sapiens
Category: Metabolite Pathway / Metabolic

Reactions among these elements
1. Malonyl-CoA => Acetyl-CoA + Carbon dioxide; catalyst: Malonyl-CoA decarboxylase, mitochondrial (MLYCD)
2. Acetyl-CoA + L-Carnitine <=> L-Acetylcarnitine + Coenzyme A; catalyst: Carnitine O-acetyltransferase (CRAT)
3. L-Acetylcarnitine + L-Carnitine => Acetyl-CoA + Coenzyme A; catalyst: Carnitine O-acetyltransferase (CRAT)
4. Acetyl-CoA => Malonyl-CoA; catalyst: Acetyl-CoA carboxylase 1 (ACACA)

Proteins
Carnitine O-palmitoyltransferase 1, liver isoform (CPT1A, P50416); Long-chain fatty acid transport protein 1 (SLC27A1, Q6PCB7); Mitochondrial carnitine/acylcarnitine carrier protein (SLC25A20, O43772); Long-chain-fatty-acid--CoA ligase 1 (ACSL1, P33121); Acetyl-CoA carboxylase 1 (ACACA, Q13085); Malonyl-CoA decarboxylase, mitochondrial (MLYCD, O95822); Carnitine O-palmitoyltransferase 2, mitochondrial (CPT2, P23786); Carnitine O-acetyltransferase (CRAT, P43155); Transporter

Genes in the diagram
SLC22A5

Compounds and other labels in the diagram
Acetyl-CoA; Adenosine monophosphate; Adenosine triphosphate; Biotin; Carbon dioxide; Coenzyme A; Fatty Acids; L-Acetylcarnitine; L-Carnitine; Magnesium; Malonyl-CoA; Manganese; Pyrophosphate

Description
8-Methyltetracosanoylcarnitine is an acylcarnitine. The general role of acylcarnitines is to transport acyl-groups, organic acids and fatty acids, from the cytoplasm into the mitochondria so that they can be broken down to produce energy. As part of this process, 8-methyltetracosanoic acid is first transported into the cell via the long-chain fatty acid transport protein 1 (FATP1). Once inside the cell it undergoes a reaction to form an acyl-CoA derivative called 8-methyltetracosanoyl-CoA. This reaction is facilitated by the long-chain fatty-acid CoA ligase 1 protein, which adds a CoA moiety to appropriate acyl groups. Many acyl-CoA groups will then further react with other zwitterionic compounds such as carnitine (to form acylcarnitines) and amino acids (to form acyl amides). The carnitine needed to form acylcarnitines inside the cell is transported into the cell by the organic cation/carnitine transporter 2. In forming an acylcarnitine derivative, 8-methyltetracosanoyl-CoA reacts with L-carnitine to form 8-methyltetracosanoylcarnitine. This reaction is catalyzed by carnitine O-palmitoyltransferase. This enzyme resides in the mitochondrial outer membrane. While this reaction takes place, the 8-methyltetracosanoylcarnitine is moved into the mitochondrial intermembrane space. Following the reaction, the newly synthesized acylcarnitine is transported into the mitochondrial matrix by a mitochondrial carnitine/acylcarnitine carrier protein found in the mitochondrial inner membrane. Once in the matrix, 8-methyltetracosanoylcarnitine can react with the carnitine O-palmitoyltransferase 2 enzyme found in the mitochondrial inner membrane to once again form 8-methyltetracosanoyl-CoA and L-carnitine. 8-Methyltetracosanoyl-CoA then enters into the mitochondrial beta-oxidation pathway to form aceytl-CoA. Acetyl-CoA can go on to enter the TCA cycle, or it can react with L-carnitine to form L-acetylcarnitine in a reaction catalyzed by Carnitine O-acetyltransferase. This reaction can occur in both directions, and L-acetylcarnitine and CoA can react to form acetyl-CoA and L-carnitine in certain circumstances. Finally, acetyl-CoA in the cytosol can be catalyzed by acetyl-CoA carboxylase 1 to form malonyl-CoA, which inhibits the action of carnitine O-palmitoyltransferase 1, thereby preventing 8-methyltetracosanoylcarnitine from forming and thereby preventing it from being transported into the mitochondria.

References
PMID 1607358, PMID 8584017, PMID 14702039, PMID 12189492, PMID 7892212